Carbohydrate-active enzymes of one genome, by CAZy family (locus or protein name [GenBank protein]).
Glycoside Hydrolases (GH) in 34 proteins; GlycosylTransferases (GT) in 37 proteins; Polysaccharide Lyases (PL) in 2 proteins; Carbohydrate Esterases (CE) in 10 proteins; Carbohydrate-Binding Modules (CBM) in 14 proteins

GH1
  CSE15_18695 [ATP95859.1]
  CSE15_18820 [ATP95883.1]
  CSE15_09180 [ATP94117.1]
  CSE15_19155 [ATP95948.1]
  CSE15_11120 [ATP94477.1]
  CSE15_01475 [ATP92718.1]
  CSE15_19265 [ATP95969.1]
GH3
  CSE15_01065 [ATP92645.1]
GH4
  CSE15_03630 [ATP93104.1]
  CSE15_18525 [ATP95826.1]
  CSE15_09225 [ATP94125.1]
GH5
  CSE15_08310 [ATP93954.1]
GH9+CBM3
  CSE15_08295 [ATP93952.1]
GH10
  CSE15_08305 [ATP93953.1]
GH11
  CSE15_09630 [ATP94196.1]
GH13
  CSE15_03935 (TreC) [ATP93158.1]
GH16
  CSE15_02890 [ATP92974.1]
GH23
  CSE15_09720 [ATP94213.1]
  CSE15_05875 [ATP93501.1]
GH28
  CSE15_15550 [ATP95266.1]
GH30
  CSE15_09210 [ATP94122.1]
GH32
  CSE15_18290 [ATP95782.1]
GH33
  CSE15_15515 [ATP95260.1]
GH38
  CSE15_01500 [ATP92723.1]
GH42
  CSE15_19065 [ATP95931.1]
GH43+CBM6
  CSE15_09215 [ATP94123.1]
GH51
  CSE15_13125 [ATP94843.1]
GH53
  CSE15_19060 [ATP95930.1]
GH73
  CSE15_17195 [ATP95578.1]
  CSE15_16185 [ATP95385.1]
GH105
  CSE15_13880 [ATP94984.1]
GH126
  CSE15_02525 [ATP92911.1]
GH171
  CSE15_01060 [ATP92644.1]
GT1
  CSE15_16100 [ATP95369.1]
GT2
  CSE15_04325 [ATP93230.1]
  CSE15_03685 [ATP93113.1]
  CSE15_18030 [ATP95736.1]
  CSE15_17060 [ATP95554.1]
  CSE15_18265 [ATP95777.1]
  CSE15_16845 [ATP95512.1]
  CSE15_15765 [ATP95307.1]
  CSE15_14045 [ATP95014.1]
  CSE15_02540 [ATP92914.1]
  CSE15_03740 [ATP93122.1]
  CSE15_16015 [ATP95354.1]
  CSE15_18220 [ATP95770.1]
  CSE15_17285 [ATP95594.1]
  CSE15_16000 [ATP95351.1]
  CSE15_09975 [ATP94258.1]
GT4
  CSE15_16010 [ATP95353.1]
  CSE15_17055 [ATP95553.1]
  CSE15_10405 (BshA) [ATP94337.1]
  CSE15_16020 [ATP95355.1]
  CSE15_17085 [ATP95559.1]
GT26
  CSE15_17185 [ATP95576.1]
GT28
  CSE15_10145 [ATP94289.1]
  CSE15_07575 (MurG) [ATP93814.1]
GT51
  CSE15_17930 [ATP95716.1]
  CSE15_10335 [ATP94325.1]
  CSE15_05195 [ATP93378.1]
  CSE15_14765 [ATP95122.1]
GT119
  CSE15_18330 [ATP95790.1]
  CSE15_07570 [ATP93813.1]
  CSE15_07375 (FtsW) [ATP93776.1]
  CSE15_14360 (FtsW) [ATP95052.1]
  CSE15_14355 [ATP95051.1]
GT122
  CSE15_16005 [ATP95352.1]
GTnc
  CSE15_03680 [ATP93112.1]
  CSE15_03690 [ATP93114.1]
  CSE15_18190 [ATP95764.1]
PL1
  CSE15_18580 [ATP95837.1]
PL9
  CSE15_18505 [ATP95822.1]
CE4
  CSE15_01015 (PdaB) [ATP92640.1]
  CSE15_12140 [ATP94667.1]
  CSE15_16065 [ATP95364.1]
  CSE15_04045 (PdaA) [ATP93179.1]
  CSE15_08375 [ATP93966.1]
CE7
  CSE15_01975 [ATP92808.1]
CE8
  CSE15_09535 [ATP94179.1]
CE9
  CSE15_16745 (NagA) [ATP95493.1]
CE12
  CSE15_04195 [ATP93204.1]
CE14
  CSE15_10410 (Bshb1) [ATP94338.1]
CBM50
  CSE15_06280 [ATP96084.1]
  CSE15_10695 [ATP94394.1]
  CSE15_12845 [ATP94792.1]
  CSE15_10730 [ATP94401.1]
  CSE15_06985 [ATP93703.1]
  CSE15_12705 [ATP94768.1]
  CSE15_14470 [ATP95070.1]
CBM50+CBM50
  CSE15_04895 [ATP93319.1]
  CSE15_09750 [ATP94218.1]
CBM50+CBM50+CBM50+CBM50
  CSE15_09840 [ATP94233.1]
CBM50+CBM50+GH18
  CSE15_00120 [ATP92493.1]
CBM63
  CSE15_11015 [ATP94457.1]

The entry described above is Bacillus altitudinis P-10.